Lipoprotein biosynthesis (diacylglyceryl transfer) in Desulfosporosinus metallidurans

Class: Protein modification. Proteins placed by automatic annotation (unreviewed entries).

Member: phosphatidylglycerol--prolipoprotein diacylglyceryl transferase (EC 2.5.1.145). Genes: lgt (DSOL_3868, A0A1Q8QN68), lgt (DSOL_3328, A0A1Q8QRV2)
  L-cysteinyl-[prolipoprotein] + a 1,2-diacyl-sn-glycero-3-phospho-(1'-sn-glycerol) = an S-1,2-diacyl-sn-glyceryl-L-cysteinyl-[prolipoprotein] + sn-glycerol 1-phosphate + H(+) [RHEA:56712]
